Pathway: One carbon pool by folate - Acinetobacter zhairuonensis
KEGG pathway azu00670
Organism: Acinetobacter zhairuonensis (Prokaryotes > Bacteria > other Gammaproteobacteria > Acinetobacter)
Genes are placed on KEGG's reference pathway by orthology. The organism may not use every step.
Only part of this genome's gene assignments is listed here.
Class: Metabolism > Metabolism of cofactors and vitamins

C1-unit interconversion, prokaryotes (module M00140, partly present):
1) Tetrahydrofolate <=> 5,10-Methylenetetrahydrofolate. 5,10-Methylenetetrahydrofolate + Glycine + H2O <=> Tetrahydrofolate + L-Serine (R00945, EC 2.1.2.1). Catalysed by glycine hydroxymethyltransferase: glyA (ACJQW4_16630).
2) 5,10-Methylenetetrahydrofolate <=> 5,10-Methenyltetrahydrofolate. 5,10-Methylenetetrahydrofolate + NADP+ <=> 5,10-Methenyltetrahydrofolate + NADPH (R01220, EC 1.5.1.5). Catalysed by methylenetetrahydrofolate dehydrogenase (NADP+) / methenyltetrahydrofolate cyclohydrolase: folD (ACJQW4_09245).
3) 5,10-Methenyltetrahydrofolate <=> 10-Formyltetrahydrofolate. 5,10-Methenyltetrahydrofolate + H2O <=> 10-Formyltetrahydrofolate + H+ (R01655, EC 3.5.4.9). Catalysed by methylenetetrahydrofolate dehydrogenase (NADP+) / methenyltetrahydrofolate cyclohydrolase: folD.
4) 10-Formyltetrahydrofolate <=> Tetrahydrofolate. Reaction R00943.

Methionine degradation (module M00035, partly present):
1) L-Methionine => S-Adenosyl-L-methionine. Orthophosphate + Diphosphate + S-Adenosyl-L-methionine <=> ATP + L-Methionine + H2O (R00177, EC 2.5.1.6). Catalysed by S-adenosylmethionine synthetase: metK (ACJQW4_15525).
2) S-Adenosyl-L-methionine => S-Adenosyl-L-homocysteine. Reaction R04858.
3) S-Adenosyl-L-homocysteine => L-Homocysteine. S-Adenosyl-L-homocysteine + H2O <=> Adenosine + L-Homocysteine (R00192, EC 3.13.2.1). Catalysed by adenosylhomocysteinase: ahcY (ACJQW4_10210).
4) L-Serine + L-Homocysteine => L-Cystathionine. Reaction R01290.

Further reactions:
* Choline => Betaine aldehyde. Choline + Acceptor <=> Betaine aldehyde + Reduced acceptor (R01025, EC 1.1.99.1). Catalysed by choline dehydrogenase: betA (ACJQW4_16035).
* 5,10-Methylenetetrahydrofolate => 5-Methyltetrahydrofolate. 5-Methyltetrahydrofolate + NAD+ <=> 5,10-Methylenetetrahydrofolate + NADH + H+ (R07168, EC 1.5.1.54). Catalysed by methylenetetrahydrofolate reductase (NADH): metF (ACJQW4_10205).
* 10-Formyltetrahydrofolate => Tetrahydrofolate. 10-Formyltetrahydrofolate + H2O <=> Formate + Tetrahydrofolate (R00944, EC 3.5.1.10). Catalysed by formyltetrahydrofolate deformylase: purU (ACJQW4_02925).
* 10-Formyltetrahydrofolate <=> Tetrahydrofolate. 10-Formyltetrahydrofolate + 1-(5'-Phosphoribosyl)-5-amino-4-imidazolecarboxamide <=> Tetrahydrofolate + 1-(5'-Phosphoribosyl)-5-formamido-4-imidazolecarboxamide (R04560, EC 2.1.2.3). Catalysed by phosphoribosylaminoimidazolecarboxamide formyltransferase / IMP cyclohydrolase: purH (ACJQW4_15920).

Other genes on the map:
* lpdA (ACJQW4_00795): dihydrolipoyl dehydrogenase [K00382; EC 1.8.1.4]
* gcvH (ACJQW4_13685): glycine cleavage system H protein [K02437]
